glutathione-mediated detoxification II in Scytosiphon promiscuus
Subsystem of fwgem Scytosiphon promiscuus MALE, a genome-scale metabolic model of Scytosiphon promiscuus. It holds 4 reactions and 35 genes.

1. GSHTRAN-RXN
   glutathione + RX -> a glutathione-S-conjugate + Halide  (cytosol)
   Genes: (S_promiscuus_M_contig3_8968_1 and S_promiscuus_M_contig3_8967_1 and S_promiscuus_M_contig3_8969_1) or (S_promiscuus_M_contig3_9360_1 and S_promiscuus_M_contig3_9362_1 and S_promiscuus_M_contig3_9359_1) or (S_promiscuus_M_contig60_16654_1) or (S_promiscuus_M_contig15_3378_1) or (S_promiscuus_M_contig6_16335_1) or (S_promiscuus_M_contig2_5564_1) or (S_promiscuus_M_contig1_514_1) or (S_promiscuus_M_contig20_5901_1) or (S_promiscuus_M_contig8_18150_1) or (S_promiscuus_M_contig48_14005_1) or (S_promiscuus_M_contig29_8400_1) or (S_promiscuus_M_contig10_943_1) or (S_promiscuus_M_contig25_7252_1) or (S_promiscuus_M_contig8_18470_1) or (S_promiscuus_M_contig35_10804_1) or (S_promiscuus_M_contig33_10551_1) or (S_promiscuus_M_contig29_8477_1) or (S_promiscuus_M_contig30_9638_1) or (S_promiscuus_M_contig1_228_1) or (S_promiscuus_M_contig45_13683_1) or (S_promiscuus_M_contig62_16752_1) or (S_promiscuus_M_contig43_13389_1) or (S_promiscuus_M_contig3_9105_1) or (S_promiscuus_M_contig9_19096_1 and S_promiscuus_M_contig9_19097_1) or (S_promiscuus_M_contig3_8967_1 and S_promiscuus_M_contig3_9360_1 and S_promiscuus_M_contig3_8968_1 and S_promiscuus_M_contig3_8969_1 and S_promiscuus_M_contig3_9362_1 and S_promiscuus_M_contig3_9359_1)

2. RXN-6641
   a glutathione-S-conjugate + H2O -> an (L-cysteinylglycine)-S-conjugate + L-glutamate  (cytosol)
   Genes: S_promiscuus_M_contig19_4669_1

3. L-cysteine-S-conjugate thiol-lyase (deaminating) (RXN-6763)
   H2O + an L-cysteine-S-conjugate -> a thiol + pyruvate + ammonium  (cytosol)
   Genes: (S_promiscuus_M_contig49_14167_1) or (S_promiscuus_M_contig1_392_1) or (S_promiscuus_M_contig10_860_1) or (S_promiscuus_M_contig2_5083_1)

4. thiol S-methyltransferase (THIOL-S-METHYLTRANSFERASE-RXN)
   S-adenosyl-L-methionine + a thiol -> S-adenosyl-L-homocysteine + a methyl thioether + H+  (cytosol)
   Genes: S_promiscuus_M_contig30_9655_1

Genes: S_promiscuus_M_contig3_8968_1, S_promiscuus_M_contig3_8967_1, S_promiscuus_M_contig3_8969_1, S_promiscuus_M_contig3_9360_1, S_promiscuus_M_contig3_9362_1, S_promiscuus_M_contig3_9359_1, S_promiscuus_M_contig60_16654_1, S_promiscuus_M_contig15_3378_1, S_promiscuus_M_contig6_16335_1, S_promiscuus_M_contig2_5564_1, S_promiscuus_M_contig1_514_1, S_promiscuus_M_contig20_5901_1, S_promiscuus_M_contig8_18150_1, S_promiscuus_M_contig48_14005_1, S_promiscuus_M_contig29_8400_1, S_promiscuus_M_contig10_943_1, S_promiscuus_M_contig25_7252_1, S_promiscuus_M_contig8_18470_1, S_promiscuus_M_contig35_10804_1, S_promiscuus_M_contig33_10551_1, S_promiscuus_M_contig29_8477_1, S_promiscuus_M_contig30_9638_1, S_promiscuus_M_contig1_228_1, S_promiscuus_M_contig45_13683_1, S_promiscuus_M_contig62_16752_1, S_promiscuus_M_contig43_13389_1, S_promiscuus_M_contig3_9105_1, S_promiscuus_M_contig9_19096_1, S_promiscuus_M_contig9_19097_1, S_promiscuus_M_contig19_4669_1, S_promiscuus_M_contig49_14167_1, S_promiscuus_M_contig1_392_1, S_promiscuus_M_contig10_860_1, S_promiscuus_M_contig2_5083_1, S_promiscuus_M_contig30_9655_1